# Biosynthesis of siderophore group nonribosomal peptides - Acetobacter persici
KEGG pathway aper01053
Organism: Acetobacter persici (Prokaryotes > Bacteria > Alphaproteobacteria > Acetobacter)
The steps and any description are KEGG's general ones. This genome's genes are matched to them by orthology.
Class: Metabolism > Metabolism of terpenoids and polyketides

Reactions:
2,3-Dihydroxybenzoate => Enterochelin. 6 ATP + 3 2,3-Dihydroxybenzoate + 3 L-Serine <=> Enterochelin + 6 AMP + 6 Diphosphate (R07644, EC 6.3.2.14). Catalysed by L-serine---[L-seryl-carrier protein] ligase: A0U91_11760.
